A KEGG organism pathway
Organism: Erythrobacter mangrovi (Prokaryotes > Bacteria > Alphaproteobacteria > Erythrobacter)
Derived from the reference map by orthology, which does not show that the pathway is active here.
Only part of this genome's gene assignments is listed here.

Reaction sequence 1
1) UDP => dUDP. dUDP + Thioredoxin disulfide + H2O <=> Thioredoxin + UDP (R02018, EC 1.17.4.1). Catalysed by ribonucleoside-diphosphate reductase alpha chain: HQR01_04410; ribonucleoside-diphosphate reductase beta chain: HQR01_04385.
2) dUDP <=> dUTP. ATP + dUDP <=> ADP + dUTP (R02331, EC 2.7.4.6). Catalysed by nucleoside-diphosphate kinase: ndk (HQR01_02515).
3) dUTP => dUMP. dUTP + H2O <=> dUMP + Diphosphate (R02100, EC 3.6.1.23). Catalysed by dUTP diphosphatase: dut (HQR01_03900).
4) dUMP => dTMP. dUMP + 5,10-Methylenetetrahydrofolate <=> Dihydrofolate + dTMP (R02101, EC 2.1.1.45). Catalysed by thymidylate synthase: thyA (HQR01_08550).
5) dTMP => dTDP. ATP + dTMP <=> ADP + dTDP (R02094, EC 2.7.4.9). Catalysed by dTMP kinase: tmk (HQR01_09585).
6) dTDP <=> dTTP. ATP + dTDP <=> ADP + dTTP (R02093, EC 2.7.4.6). Catalysed by nucleoside-diphosphate kinase: ndk.

Reaction sequence 2
1) UMP <=> UDP. ATP + UMP <=> ADP + UDP (R00158, EC 2.7.4.22). Catalysed by uridylate kinase: HQR01_07370.
2) UDP <=> UTP. ATP + UDP <=> ADP + UTP (R00156, EC 2.7.4.6). Catalysed by nucleoside-diphosphate kinase: ndk.
3) UTP => CTP. ATP + UTP + Ammonia <=> ADP + Orthophosphate + CTP (R00571, EC 6.3.4.2). Catalysed by CTP synthase: HQR01_09820. Alternatively: ATP + UTP + L-Glutamine + H2O <=> ADP + Orthophosphate + CTP + L-Glutamate (R00573, EC 6.3.4.2). Catalysed by CTP synthase: HQR01_09820.
4) CTP <=> CDP. ATP + CDP <=> ADP + CTP (R00570, EC 2.7.4.6). Catalysed by nucleoside-diphosphate kinase: ndk.

Reaction sequence 3
1) ADP => dADP. dADP + Thioredoxin disulfide + H2O <=> Thioredoxin + ADP (R02017, EC 1.17.4.1). Catalysed by ribonucleoside-diphosphate reductase alpha chain: HQR01_04410; ribonucleoside-diphosphate reductase beta chain: HQR01_04385.
2) dADP => dATP. ATP + dADP <=> ADP + dATP (R01137, EC 2.7.4.6). Catalysed by nucleoside-diphosphate kinase: ndk.
3) New starting compound: GDP => dGDP. dGDP + Thioredoxin disulfide + H2O <=> GDP + Thioredoxin (R02019, EC 1.17.4.1). Catalysed by ribonucleoside-diphosphate reductase alpha chain: HQR01_04410; ribonucleoside-diphosphate reductase beta chain: HQR01_04385.
4) dGDP => dGTP. ATP + dGDP <=> ADP + dGTP (R01857, EC 2.7.4.6). Catalysed by nucleoside-diphosphate kinase: ndk.
5) New starting compound: CDP => dCDP. dCDP + Thioredoxin disulfide + H2O <=> Thioredoxin + CDP (R02024, EC 1.17.4.1). Catalysed by ribonucleoside-diphosphate reductase alpha chain: HQR01_04410; ribonucleoside-diphosphate reductase beta chain: HQR01_04385.
6) dCDP <=> dCTP. ATP + dCDP <=> ADP + dCTP (R02326, EC 2.7.4.6). Catalysed by nucleoside-diphosphate kinase: ndk.
7) New starting compound: UDP => dUDP. Reaction R02018 (HQR01_04410, HQR01_04385), as in step 1 of reaction sequence 1.
8) dUDP <=> dUTP. Reaction R02331 (ndk), as in step 2 of reaction sequence 1.

Further reactions
- L-Glutamine => Carbamoyl phosphate. 2 ATP + L-Glutamine + HCO3- + H2O <=> 2 ADP + Orthophosphate + L-Glutamate + Carbamoyl phosphate (R00575, EC 6.3.5.5). Catalysed by carbamoyl-phosphate synthase large subunit: carB (HQR01_09090); carbamoyl-phosphate synthase small subunit: carA (HQR01_09080).
- Carbamoyl phosphate => N-Carbamoyl-L-aspartate. Carbamoyl phosphate + L-Aspartate <=> Orthophosphate + N-Carbamoyl-L-aspartate (R01397, EC 2.1.3.2). Catalysed by aspartate carbamoyltransferase catalytic subunit: HQR01_12005.
- N-Carbamoyl-L-aspartate <=> (S)-Dihydroorotate. (S)-Dihydroorotate + H2O <=> N-Carbamoyl-L-aspartate (R01993, EC 3.5.2.3). Catalysed by dihydroorotase: pyrC (HQR01_00195), HQR01_12000.
- (S)-Dihydroorotate <=> Orotate. (S)-Dihydroorotate + Quinone <=> Orotate + Hydroquinone (R01868, EC 1.3.5.2). Catalysed by dihydroorotate dehydrogenase: HQR01_05510.
- Orotidine 5'-phosphate => UMP. Orotidine 5'-phosphate <=> UMP + CO2 (R00965, EC 4.1.1.23). Catalysed by orotidine-5'-phosphate decarboxylase: pyrF (HQR01_10940).
- UMP => Uridine. UMP + H2O <=> Uridine + Orthophosphate (R00963, EC 3.1.3.5). Catalysed by 5'/3'-nucleotidase: surE (HQR01_12050).
- dUMP => dUDP. ATP + dUMP <=> ADP + dUDP (R02098, EC 2.7.4.9). Catalysed by dTMP kinase: tmk.
- dUMP => Deoxyuridine. dUMP + H2O <=> Deoxyuridine + Orthophosphate (R02102, EC 3.1.3.5). Catalysed by 5'/3'-nucleotidase: surE.
- Deoxyuridine => dUMP. ATP + Deoxyuridine <=> ADP + dUMP (R02099, EC 2.7.1.21). Catalysed by thymidine kinase: HQR01_14820.
- Deoxyuridine <=> Uracil. Deoxyuridine + Orthophosphate <=> Uracil + 2-Deoxy-D-ribose 1-phosphate (R02484, EC 2.4.2.4). Catalysed by thymidine phosphorylase: HQR01_15100.
- dTMP => Thymidine. dTMP + H2O <=> Thymidine + Orthophosphate (R01569, EC 3.1.3.5). Catalysed by 5'/3'-nucleotidase: surE.
- Thymidine => dTMP. ATP + Thymidine <=> ADP + dTMP (R01567, EC 2.7.1.21). Catalysed by thymidine kinase: HQR01_14820.
- Thymidine <=> Thymine + 2-Deoxy-D-ribose 1-phosphate. Thymidine + Orthophosphate <=> Thymine + 2-Deoxy-D-ribose 1-phosphate (R01570, EC 2.4.2.4). Catalysed by thymidine phosphorylase: HQR01_15100.
- dTTP => dTMP. dTTP + H2O <=> dTMP + Diphosphate (R11323, EC 3.6.1.9, 3.6.1.-). Catalysed by nucleoside triphosphate diphosphatase: mazG (HQR01_09615); nucleoside triphosphate pyrophosphatase: maf (HQR01_00610), maf (HQR01_05680).
- UTP => UMP. UTP + H2O <=> UMP + Diphosphate (R00662, EC 3.6.1.9, 3.6.1.-). Catalysed by nucleoside triphosphate diphosphatase: mazG; nucleoside triphosphate pyrophosphatase: maf.
- CTP => CMP. CTP + H2O <=> CMP + Diphosphate (R00515, EC 3.6.1.9, 3.6.1.-). Catalysed by nucleoside triphosphate diphosphatase: mazG; nucleoside triphosphate pyrophosphatase: maf.
- CMP => Cytidine. CMP + H2O <=> Cytidine + Orthophosphate (R00511, EC 3.1.3.5). Catalysed by 5'/3'-nucleotidase: surE.
- CMP <=> CDP. ATP + CMP <=> ADP + CDP (R00512, EC 2.7.4.25). Catalysed by CMP/dCMP kinase: HQR01_10845.
- dCMP => Deoxycytidine. dCMP + H2O <=> Deoxycytidine + Orthophosphate (R01664, EC 3.1.3.5). Catalysed by 5'/3'-nucleotidase: surE.
- dCMP <=> dCDP. ATP + dCMP <=> ADP + dCDP (R01665, EC 2.7.4.25). Catalysed by CMP/dCMP kinase: HQR01_10845.
- 2'-Deoxy-5-hydroxymethylcytidine-5'-diphosphate => 2'-Deoxy-5-hydroxymethylcytidine-5'-triphosphate. 2'-Deoxy-5-hydroxymethylcytidine-5'-diphosphate + ATP <=> 2'-Deoxy-5-hydroxymethylcytidine-5'-triphosphate + ADP (R00139, EC 2.7.4.6). Catalysed by nucleoside-diphosphate kinase: ndk.
- Deoxycytidine => Deoxyuridine. Deoxycytidine + H2O <=> Deoxyuridine + Ammonia (R02485, EC 3.5.4.5). Catalysed by cytidine deaminase: HQR01_13850.
- dCTP => dUTP. dCTP + H2O <=> dUTP + Ammonia (R02325, EC 3.5.4.13). Catalysed by dCTP deaminase: HQR01_04130.
- Cytidine => Uridine. Cytidine + H2O <=> Uridine + Ammonia (R01878, EC 3.5.4.5). Catalysed by cytidine deaminase: HQR01_13850.
- 3'-UMP => Uridine. 3'-UMP + H2O <=> Uridine + Orthophosphate (R01877, EC 3.1.3.6). Catalysed by 5'/3'-nucleotidase: surE.
- 3'-CMP => Cytidine. 3'-CMP + H2O <=> Cytidine + Orthophosphate (R02370, EC 3.1.3.6). Catalysed by 5'/3'-nucleotidase: surE.

This pathway is Pyrimidine metabolism - Erythrobacter mangrovi.
KEGG pathway emv00240
Class: Metabolism > Nucleotide metabolism

Modules complete in this genome
- Pyrimidine ribonucleotide biosynthesis, UMP => UDP/UTP,CDP/CTP (M00052)
- Deoxyribonucleotide biosynthesis, ADP/GDP/CDP/UDP => dATP/dGTP/dCTP/dUTP (M00053)
- Pyrimidine deoxyribonucleotide biosynthesis, UDP => dTTP (M00938)
